Butanoate metabolism in Roseburia faecis

Class: Lipid metabolism. Proteins placed by automatic annotation (unreviewed entries).

Member. Genes: M72_17641 (A0A0M6WZ59)
  butanoate + acetyl-CoA = butanoyl-CoA + acetate [RHEA:30071]
